Cyanoamino acid metabolism - Treponema pallidum subsp. pallidum Nichols
KEGG pathway tpw00460
Organism: Treponema pallidum subsp. pallidum Nichols (Prokaryotes > Bacteria > Spirochaetota > Treponema)
Projected from a reference pathway through KEGG orthologs, so not all of it need apply to this organism.
Only part of this genome's gene assignments is listed here.
Class: Metabolism > Metabolism of other amino acids

## Reactions
L-Aspartate => L-Asparagine. ATP + L-Aspartate + Ammonia <=> AMP + Diphosphate + L-Asparagine (R00483, EC 6.3.1.1). Catalysed by aspartate--ammonia ligase: asnA (TPANIC_0556).
Glycine <=> L-Serine. 5,10-Methylenetetrahydrofolate + Glycine + H2O <=> Tetrahydrofolate + L-Serine (R00945, EC 2.1.2.1). Catalysed by glycine hydroxymethyltransferase: glyA (TPANIC_0329).
